Glycogen metabolism in Phaetusa simplex

Class: Glycan biosynthesis. Proteins placed by automatic annotation (unreviewed entries).

Other members. Genes: Phka2_1 (PHASIM_R14914, A0A7L4B7X0), Phka2_0 (PHASIM_R09342, A0A7L4B8N6), Phkb (PHASIM_R01171, A0A7L4B8X9), Phka1 (PHASIM_R05233, A0A7L4BJS3)
